Nitrotoluene degradation - Mycobacterium ostraviense
KEGG pathway mot00633
Organism: Mycobacterium ostraviense (Prokaryotes > Bacteria > Actinomycetota > Mycobacterium)
Projected from a reference pathway through KEGG orthologs, so not all of it need apply to this organism.
Only part of this genome's gene assignments is listed here.
Class: Metabolism > Xenobiotics biodegradation and metabolism

Reactions
* 2,4-Diamino-6-nitrotoluene <=> 2,4-Diamino-6-hydroxylaminotoluene (R08034, EC 1.12.99.6). Catalysed by hydrogenase large subunit: LTS72_15415.
* 2,4-Diamino-6-nitrotoluene => 4-Acetamido-2-amino-6-nitrotoluene. 2,4-Diamino-6-nitrotoluene + Acetyl-CoA <=> 4-Acetamido-2-amino-6-nitrotoluene + CoA (R08036, EC 2.3.1.5). Catalysed by arylamine N-acetyltransferase: LTS72_27935.
